Organism: Sedimentibacter saalensis. Proteins placed by automatic annotation (unreviewed entries).

Member: phosphoenolpyruvate carboxykinase (GTP) (EC 4.1.1.32). Genes: pckG (LY60_02526, A0A562J754)
  oxaloacetate + GTP = phosphoenolpyruvate + GDP + CO2 [RHEA:10388]
Member: fructose-bisphosphatase (EC 3.1.3.11). Genes: fbp (LY60_02148, A0A562J9I1)
  beta-D-fructose 1,6-bisphosphate + H2O = beta-D-fructose 6-phosphate + phosphate [RHEA:11064]
Member: glucose-6-phosphate isomerase (EC 5.3.1.9). Genes: pgi (LY60_02562, A0A562J7W2)
  alpha-D-glucose 6-phosphate = beta-D-fructose 6-phosphate [RHEA:11816]
Member: triose-phosphate isomerase (EC 5.3.1.1). Genes: tpiA (LY60_00917, A0A562JI80)
  D-glyceraldehyde 3-phosphate = dihydroxyacetone phosphate [RHEA:18585]
Member: L-serine ammonia-lyase (EC 4.3.1.17). Genes: LY60_01356 (A0A562JEI0), LY60_00470 (A0A562JLH6)
  L-serine = pyruvate + NH4(+) [RHEA:19169]
Member: pyruvate carboxylase (EC 6.4.1.1). Genes: LY60_01230 (A0A562JE99)
  hydrogencarbonate + pyruvate + ATP = oxaloacetate + ADP + phosphate + H(+) [RHEA:20844]

Pathway: gluconeogenesis (carbohydrate biosynthesis) in Sedimentibacter saalensis.
